MapMan bin: Protein modification > phosphorylation > TKL protein kinase superfamily > receptor-like protein kinase (RLCK-II)
Species: Amborella trichopoda
Database: MapMan bin assignment (PLAZA 5.0)
Identifier: 18.4.1.33
Parent bin: Protein modification > phosphorylation > TKL protein kinase superfamily

Genes assigned to this bin (1):
- ATR1127G065
